L-kynurenine degradation in Pseudotamlana haliotis

Class: Amino-acid degradation. Proteins placed by automatic annotation (unreviewed entries).

Sub-pathway: L-alanine and anthranilate from L-kynurenine
Step 1 of 1: kynureninase (EC 3.7.1.3). Genes: kynU (F6U93_09400, A0A6N6MG27)
  3-hydroxy-L-kynurenine + H2O = 3-hydroxyanthranilate + L-alanine + H(+) [RHEA:25143]
  L-kynurenine + H2O = anthranilate + L-alanine + H(+) [RHEA:16813]
